EMBL GEMs Bifidobacterium cuniculi LMG 10738: Nitrogen metabolism
Organism: Bifidobacterium cuniculi LMG 10738
3 reactions and 1 gene.
The model file names no subsystems; reactions are grouped by the subsystem or pathway that their identifiers have in BiGG, VMH, KEGG or MetaCyc, so a group may be only a fragment of its pathway.

reaction | equation | compartment | EC | gene rule | PMID
Carboxylic acid dissociation | CO2 + H2O <=> Carbonic acid | cytosol | - | WP_081895658.1 | -
Nitrite Reductase (Ubiquinole-8, periplasm) | 3 Ubiquinol-8 [cytosol] + 2 H+ [periplasm] + Nitrite [periplasm] => 3 Ubiquinone-8 [cytosol] + 2 H2O [periplasm] + Ammonium [periplasm] | several | - | - | -
Nitrite Reductase (Menaquinole-8, periplasm) | 3 Menaquinol 8 [cytosol] + 2 H+ [periplasm] + Nitrite [periplasm] => 3 Menaquinone 8 [cytosol] + 2 H2O [periplasm] + Ammonium [periplasm] | several | - | - | -